MapMan bin: Amino acid metabolism > biosynthesis > shikimate family > shikimate pathway > 3-dehydroquinate synthase
Species: Lupinus albus
Database: MapMan bin assignment (PLAZA 5.0)
Identifier: 4.1.5.1.2
Parent bin: Amino acid metabolism > biosynthesis > shikimate family > shikimate pathway

Genes assigned to this bin (2):
- Lalb_Chr05g0212261
- Lalb_Chr09g0321611
